# LOC103332364 targets

Organism: Prunus mume
Source: PlantRegMap
Method: promoter motif matches that lie in conserved elements or pass the FunTFBS conservation filter

Targets with a functional binding site (FunTFBS) (6):
LOC103329244 LOC103329547 LOC103319503 LOC103325559 LOC103329841 LOC103325560

Targets with a motif in a conserved element (65):
LOC103318895, LOC103319131, LOC103319133, LOC103320275, LOC103320585, LOC103321086, LOC103321205, LOC103321471, LOC103321726, LOC103324873, LOC103325452, LOC103326550, LOC103327265, LOC103327747, LOC103328678, LOC103329104, LOC103329205, LOC103329217, LOC103329538, LOC103329690, LOC103330573, LOC103330637, LOC103330759, LOC103330931, LOC103331247,
LOC103331266, LOC103331825, LOC103334935, LOC103334952, LOC103335541, LOC103335728, LOC103335878, LOC103336641, LOC103338368, LOC103338370, LOC103338900, LOC103339007, LOC103340074, LOC103340340, LOC103340620, LOC103341462, LOC103341504, LOC103341602, LOC103341869, LOC103342140, LOC103342179, LOC103342332, LOC103342902, LOC103343002, LOC103343093,
LOC103343132, LOC103343354, LOC103343494, LOC103343705, LOC107880277, LOC107880681, LOC107880964, LOC107881924, petB, psbH, psbN, TRNAF-GAA, trnC-GCA, trnF-GAA, ycf3
